A KEGG organism pathway
Organism: Rickettsia oklahomensis (Prokaryotes > Bacteria > Alphaproteobacteria > Rickettsia)
The steps and any description are KEGG's general ones. This genome's genes are matched to them by orthology.
Only part of this genome's gene assignments is listed here.

Reactions:
- D-Ribulose 5-phosphate <=> D-Ribose 5-phosphate. D-Ribose 5-phosphate <=> D-Ribulose 5-phosphate (R01056, EC 5.3.1.6). Catalysed by ribose 5-phosphate isomerase B: rpiB (AAGW17_03205).

The pathway described above: Pentose phosphate pathway - Rickettsia oklahomensis
KEGG pathway rof00030
Class: Metabolism > Carbohydrate metabolism
